Starch and sucrose metabolism in Phocaeicola abscessus CCUG 55929
Subsystem of AGORA2 Phocaeicola abscessus CCUG 55929, a genome-scale metabolic model of Phocaeicola abscessus CCUG 55929, version 2.01. It holds 10 reactions and 7 genes.
Reactions are grouped by the subsystem they have in other AGORA2 strains.

reaction | equation | compartment | EC | gene rule | PMID
AMALT1: Amylomaltase (maltotriose) | Maltose + maltotriose → D-glucose + Maltotetraose | cytoplasm | 2.4.1.25 | BN102_RS02525 | -
AMALT2: Amylomaltase (maltotetraose) | Maltose + Maltotetraose → D-glucose + maltopentaose | cytoplasm | 2.4.1.25 | BN102_RS02525 | -
AMALT3: Amylomaltase (maltopentaose) | Maltose + maltopentaose → D-glucose + Maltohexaose | cytoplasm | 2.4.1.25 | BN102_RS02525 | -
AMALT4: Amylomaltase (maltohexaose) | Maltose + Maltohexaose → D-glucose + maltoheptaose | cytoplasm | 2.4.1.25 | BN102_RS02525 | -
BGLAr: 1,4-beta-D-Glucan glucohydrolase, reversible | cellobiose + H2O ⇌ 2 beta D-glucose | cytoplasm | 3.2.1.21 | bglX [BN102_RS08260] | -
DEXTRINASE: Maltodextrin glucosidase (dextrin) | Dextrin + 5 H2O → 6 D-glucose | cytoplasm | 3.2.1.20 | - | -
GLCP: glycogen phosphorylase | Glycogen + phosphate → D-Glucose 1-phosphate | cytoplasm | - | glgP [BN102_RS06780] | -
G1PCT: Glucose-1-phosphate cytidylyltransferase (EC 2.7.7.33) | CTP + D-Glucose 1-phosphate + H+ ⇌ CDPglucose + Diphosphate | cytoplasm | 2.7.7.33 | rfbF [BN102_RS00305] | -
MALT: Alpha-Glucosidase | H2O + Maltose → 2 D-glucose | cytoplasm | 3.2.1.20 | BN102_RS07870 or BN102_RS09055 | -
MALTATr: maltose O-acetyltransferase | Acetyl-CoA + Maltose ⇌ Acetyl-maltose + CoA | cytoplasm | 2.3.1.79 | BN102_RS09885 | -

Genes: BN102_RS02525, bglX, rfbF, glgP, BN102_RS07870, BN102_RS09055, BN102_RS09885